Organism: Salvia bowleyana
Source: MapMan bin assignment (PLAZA 5.0)

Genes assigned to this bin (3):
- SalBow3G4573
- SalBow5G1927
- SalBow5G3834

MapMan bin: External stimuli response > toxic compounds > arsenic > arsenate reductase (HAC)
Identifier: 26.7.2.2
Parent bin: External stimuli response > toxic compounds > arsenic
